A KEGG organism pathway
Organism: Bacillus infantis (Prokaryotes > Bacteria > Bacilli > Bacillus)
The steps and any description are KEGG's general ones. This genome's genes are matched to them by orthology.

Reaction sequence 1:
Step 1: trans,trans-Farnesyl diphosphate => Presqualene diphosphate. 2 trans,trans-Farnesyl diphosphate <=> Diphosphate + Presqualene diphosphate (R00702, EC 2.5.1.96). Catalysed by 4,4'-diapophytoene synthase: N288_07345, N288_02865.
Step 2: Presqualene diphosphate => 4,4'-Diapophytoene. Presqualene diphosphate <=> 4,4'-Diapophytoene + Diphosphate (R09793, EC 2.5.1.96). Catalysed by 4,4'-diapophytoene synthase: N288_07345, N288_02865.
Step 3: 4,4'-Diapophytoene => 4,4'-Diaponeurosporene. 4,4'-Diapophytoene + 3 FAD <=> 4,4'-Diaponeurosporene + 3 FADH2 (R07653, EC 1.3.8.2). Catalysed by 4,4'-diapophytoene desaturase: N288_07335.
Step 4: 4,4'-Diaponeurosporene => 4,4'-Diaponeurosporen-4-al. 4,4'-Diaponeurosporene + 2 Reduced acceptor + 2 Oxygen <=> 4,4'-Diaponeurosporen-4-al + 2 Acceptor + 3 H2O (R09727, EC 1.14.99.44). Catalysed by diapolycopene oxygenase: N288_02870.
Step 5: 4,4'-Diaponeurosporen-4-al => 4,4'-Diaponeurosporenic acid. 4,4'-Diaponeurosporen-4-al + Reduced acceptor + Oxygen <=> 4,4'-Diaponeurosporenic acid + Acceptor + H2O (R09728, EC 1.2.99.-). Catalysed by diapolycopene oxygenase: N288_02870.
Step 6: 4,4'-Diaponeurosporenic acid <=> Glucosyl-4,4'-diaponeurosporenoate (R07655, EC 2.4.1.-). Catalysed by 4,4'-diaponeurosporenoate glycosyltransferase: N288_02890.
Step 7: Glucosyl-4,4'-diaponeurosporenoate <=> Staphyloxanthin (R07656, EC 2.3.1.-). Catalysed by glycosyl-4,4'-diaponeurosporenoate acyltransferase: N288_02880.

Further reactions:
- 15-cis-Phytoene => all-trans-Phytofluene. 15-cis-Phytoene + Acceptor <=> all-trans-Phytofluene + Reduced acceptor (R09692, EC 1.3.99.28, 1.3.99.29, 1.3.99.31). Catalysed by phytoene desaturase: N288_02885, N288_07340.
- all-trans-Phytofluene => all-trans-zeta-Carotene. all-trans-Phytofluene + Acceptor <=> all-trans-zeta-Carotene + Reduced acceptor (R04787, EC 1.3.99.28, 1.3.99.29, 1.3.99.31). Catalysed by phytoene desaturase: N288_02885, N288_07340.
- all-trans-zeta-Carotene => all-trans-Neurosporene. all-trans-zeta-Carotene + Reduced acceptor + Oxygen <=> all-trans-Neurosporene + 2 H2O + Acceptor (R04798, EC 1.3.99.26, 1.3.99.28, 1.3.99.31). Catalysed by phytoene desaturase: N288_02885, N288_07340.
- all-trans-Neurosporene => Lycopene. all-trans-Neurosporene + Reduced acceptor + Oxygen <=> Lycopene + Acceptor + 2 H2O (R04800, EC 1.3.99.26, 1.3.99.31). Catalysed by phytoene desaturase: N288_02885, N288_07340.
- 4,4'-Diaponeurosporene => 4,4'-Diaponeurosporenic acid. 4,4'-Diaponeurosporene + 3 Reduced acceptor + 3 Oxygen <=> 4,4'-Diaponeurosporenic acid + 3 Acceptor + 4 H2O (R07654). Catalysed by diapolycopene oxygenase: N288_02870.
- 4,4'-Diaponeurosporene => 4,4'-Diapolycopene. 4,4'-Diaponeurosporene + FAD <=> 4,4'-Diapolycopene + FADH2 (R09746, EC 1.3.8.2). Catalysed by 4,4'-diapophytoene desaturase: N288_07335.
- 4,4'-Diapolycopene => 4,4'-Diapolycopenedial. 4,4'-Diapolycopene + 4 Reduced acceptor + 4 Oxygen <=> 4,4'-Diapolycopenedial + 4 Acceptor + 6 H2O (R09671, EC 1.14.99.44). Catalysed by diapolycopene oxygenase: N288_02870.

The pathway described above: Carotenoid biosynthesis - Bacillus infantis
KEGG pathway bif00906
Class: Metabolism > Metabolism of terpenoids and polyketides
